NAD(+) biosynthesis in Trichuris suis

Class: Cofactor biosynthesis. Proteins placed by automatic annotation (unreviewed entries).

Sub-pathway: NAD(+) from deamido-NAD(+) (L-Gln route)
Step 1 of 1: NAD(+) synthase (glutamine-hydrolyzing) (EC 6.3.5.1). Genes: M513_01242 (A0A085MLB3)
  deamido-NAD(+) + L-glutamine + ATP + H2O = L-glutamate + AMP + diphosphate + NAD(+) + H(+) [RHEA:24384]

Sub-pathway: nicotinamide D-ribonucleotide from 5-phospho-alpha-D-ribose 1-diphosphate and nicotinamide
Step 1 of 1: nicotinamide phosphoribosyltransferase (EC 2.4.2.12). Genes: M513_02466 (A0A085MHU3)
  beta-nicotinamide D-ribonucleotide + diphosphate = 5-phospho-alpha-D-ribose 1-diphosphate + nicotinamide + H(+) [RHEA:16149]

Sub-pathway: nicotinate D-ribonucleotide from nicotinate
Step 1 of 1: nicotinate phosphoribosyltransferase (EC 6.3.4.21). Genes: M513_11124 (A0A085LSQ0)
  5-phospho-alpha-D-ribose 1-diphosphate + nicotinate + ATP + H2O = nicotinate beta-D-ribonucleotide + ADP + phosphate + diphosphate [RHEA:36163]

Sub-pathway: quinolinate from L-kynurenine
Step 2 of 3: kynureninase (EC 3.7.1.3). Genes: M513_01359 (A0A085MKE3)
  3-hydroxy-L-kynurenine + H2O = 3-hydroxyanthranilate + L-alanine + H(+) [RHEA:25143]
  L-kynurenine + H2O = anthranilate + L-alanine + H(+) [RHEA:16813]
